Organism: Vagococcus salmoninarum. Proteins placed by automatic annotation (unreviewed entries).

Sub-pathway: D-alanine from L-alanine
Step 1 of 1: alanine racemase (EC 5.1.1.1). Genes: CBF35_13695 (A0A429ZDX7)
  L-alanine = D-alanine [RHEA:20249]

Pathway: D-alanine biosynthesis (amino-acid biosynthesis) in Vagococcus salmoninarum.
